EMBL GEMs Gordonia sputi NBRC 100414: Citric Acid Cycle
Organism: Gordonia sputi NBRC 100414
13 reactions and 23 genes.
The model file names no subsystems; reactions are grouped by the subsystem or pathway that their identifiers have in BiGG, VMH, KEGG or MetaCyc, so a group may be only a fragment of its pathway.

1. Oxoglutarate dehydrogenase (dihydrolipoamide S-succinyltransferase), EC 2.3.1.61
   Coenzyme A + S Succinyldihydrolipoamide → Succinyl-CoA + Dihydrolipoamide  (cytosol)
   Genes: WP_005206469.1

2. Succinyl-CoA synthetase (ADP-forming), EC 6.2.1.5
   ATP + Coenzyme A + Succinate ⇌ ADP + Phosphate + Succinyl-CoA  (cytosol)
   Genes: WP_005207310.1 and WP_005207311.1

3. Fumarate reductase
   Fumarate + Menaquinol 8 → Menaquinone 8 + Succinate  (cytosol)
   Genes: (WP_005201831.1 and WP_005207859.1 and WP_005207860.1 and WP_005207861.1) or (WP_005207859.1 and WP_005207860.1 and WP_005207861.1 and WP_005207862.1)

4. Fumarate reductase, EC 1.3.99.1
   2-Demethylmenaquinol 8 + Fumarate → 2-Demethylmenaquinone 8 + Succinate  (cytosol)
   Genes: (WP_005201831.1 and WP_005207859.1 and WP_005207860.1 and WP_005207861.1) or (WP_005207859.1 and WP_005207860.1 and WP_005207861.1 and WP_005207862.1)

5. Fumarase, EC 4.2.1.2
   Fumarate + H2O ⇌ L-Malate  (cytosol)
   Genes: WP_005207940.1 or WP_005207941.1

6. Malate dehydrogenase, EC 1.1.1.37
   L-Malate + Nicotinamide adenine dinucleotide ⇌ H+ + Nicotinamide adenine dinucleotide - reduced + Oxaloacetate  (cytosol)
   Genes: WP_005206879.1 or WP_005209156.1

7. Citrate synthase, EC 2.3.3.3
   Acetyl-CoA + H2O + Oxaloacetate → Citrate + Coenzyme A + H+  (cytosol)
   Genes: WP_005203290.1 or WP_005205831.1 or WP_005206634.1 or WP_005209290.1 or WP_039854703.1

8. Aconitase, EC 4.2.1.3
   Citrate ⇌ Isocitrate  (cytosol)
   Genes: WP_005202821.1

9. Isocitrate dehydrogenase (NADP), EC 1.1.1.42
   Isocitrate + Nicotinamide adenine dinucleotide phosphate ⇌ 2-Oxoglutarate + CO2 + Nicotinamide adenine dinucleotide phosphate - reduced  (cytosol)
   Genes: WP_005203021.1

10. 2 oxoglutarate decarboxylase, EC 4.1.1.71
   2-Oxoglutarate + H+ → CO2 + Succinic semialdehyde  (cytosol)
   Genes: WP_039855520.1

11. Citrate lyase, EC 4.1.3.6
   Citrate → Acetate + Oxaloacetate  (cytosol)
   Genes: WP_039856212.1

12. Malate dehydrogenase (ubiquinone 8 as acceptor)
   L-Malate + Ubiquinone-8 → Oxaloacetate + Ubiquinol-8  (cytosol)
   Genes: WP_039855196.1

13. Succinate dehydrogenase, EC 1.3.5.1
   Flavin adenine dinucleotide reduced + Fumarate → Flavin adenine dinucleotide oxidized + Succinate  (cytosol)
   Genes: WP_005209447.1 or (WP_005201831.1 and WP_005207859.1 and WP_005207860.1 and WP_005207861.1) or (WP_005207859.1 and WP_005207860.1 and WP_005207861.1 and WP_005207862.1)

Genes: WP_005202821.1, WP_005206469.1, WP_039856212.1, WP_005203290.1, WP_005205831.1, WP_005206634.1, WP_005209290.1, WP_039854703.1, WP_005201831.1, WP_005207859.1, WP_005207860.1, WP_005207861.1, WP_005207862.1, WP_005207940.1, WP_005207941.1, WP_005203021.1, WP_005206879.1, WP_005209156.1, WP_039855196.1, WP_039855520.1, WP_005209447.1, WP_005207310.1, WP_005207311.1